(R,R)-butane-2,3-diol biosynthesis in Cryobacterium fucosi

Class: Polyol metabolism. Proteins placed by automatic annotation (unreviewed entries).

Sub-pathway: (R,R)-butane-2,3-diol from pyruvate
Step 2 of 3: acetolactate decarboxylase (EC 4.1.1.5). Genes: budA (E3T48_01345, A0A4R9BF25)
  (2S)-2-acetolactate + H(+) = (R)-acetoin + CO2 [RHEA:21580]
